L-arabinose degradation via L-ribulose in Marispirochaeta aestuarii

Class: Carbohydrate degradation. Proteins placed by automatic annotation (unreviewed entries).

Sub-pathway: D-xylulose 5-phosphate from L-arabinose (bacterial route)
Step 1 of 3: L-arabinose isomerase (EC 5.3.1.4). Genes: araA (B4O97_13550, A0A1Y1RVN1)
  beta-L-arabinopyranose = L-ribulose [RHEA:14821]
